One subsystem of EMBL GEMs Insolitispirillum peregrinum DSM 11589, a genome-scale metabolic model of Insolitispirillum peregrinum DSM 11589: 3 reactions and 3 genes.
The model file names no subsystems; reactions are grouped by the subsystem or pathway that their identifiers have in BiGG, VMH, KEGG or MetaCyc, so a group may be only a fragment of its pathway.

reaction | equation | compartment | EC | gene rule | PMID
HSDx | L-Homoserine + NAD+ ⇌ L-Aspartate 4-semialdehyde + H+ + NADH | cytosol | 1.1.1.3 | WP_076398158.1 | -
L-allo-Threonine Aldolase | L-Allo-threonine → Acetaldehyde + Glycine | cytosol | 4.1.2.5 | WP_076399617.1 | -
Threonine aldolase | L-Threonine → Acetaldehyde + Glycine | cytosol | 4.1.2.5 | WP_076398404.1 or WP_076399617.1 | -

Genes: WP_076398158.1, WP_076399617.1, WP_076398404.1

Subsystem: Glycine, serine, alanine, and threonine metabolism